Oxidative phosphorylation in Brevibacterium casei

Class: Energy metabolism. Proteins placed by automatic annotation (unreviewed entries).

Member: cytochrome-c oxidase (EC 7.1.1.9). Genes: ctaD (I6H47_12125, A0A7T3ZXN6)
  4 Fe(II)-[cytochrome c] + O2 + 8 H(+)(in) = 4 Fe(III)-[cytochrome c] + 2 H2O + 4 H(+)(out) [RHEA:11436]
